A KEGG organism pathway
Organism: Streptomyces huangiella (Prokaryotes > Bacteria > Actinomycetota > Streptomyces)
Genes are placed on KEGG's reference pathway by orthology. The organism may not use every step.
Only part of this genome's gene assignments is listed here.

Reactions
* Glycerol => sn-Glycerol 3-phosphate. ATP + Glycerol <=> ADP + sn-Glycerol 3-phosphate (R00847, EC 2.7.1.30). Catalysed by glycerol kinase: glpK (ABVG11_04725), glpK (ABVG11_05975), glpK (ABVG11_30035), glpK (ABVG11_33405).
* Glycerone => Glycerone phosphate. Phosphoenolpyruvate + Glycerone <=> Pyruvate + Glycerone phosphate (R01012, EC 2.7.1.121). Catalysed by phosphoenolpyruvate---glycerone phosphotransferase subunit DhaL: dhaL (ABVG11_06315), dhaL (ABVG11_34125); phosphoenolpyruvate---glycerone phosphotransferase subunit DhaM: dhaM (ABVG11_06320).

This pathway is Glycerolipid metabolism - Streptomyces huangiella.
KEGG pathway shug00561
Class: Metabolism > Lipid metabolism
